A pathway in Gallus gallus.

How the pathway is wired (the order is not curated; it follows the arrows of the diagram):
1. [Fatty acid beta-oxidation] leads to Acetyl-CoA
2. Acetyl-CoA is converted to HMG-CoA (catalysed by HMGCS1)
3. HMG-CoA is converted to Mevalonic acid (catalysed by HMGCR)
4. Mevalonic acid is converted to Mevalonic acid-5P (catalysed by MVK)
5. Mevalonic acid-5P is converted to Mevalonic acid 5-pyrophosphate (catalysed by PMVK)
6. Mevalonic acid 5-pyrophosphate is converted to isopentenyl pyrophosphate (catalysed by MVD)
7. Dimethylallyl pyrophosphate <=> isopentenyl pyrophosphate (catalysed by IDI1)
8. Dimethylallyl pyrophosphate + isopentenyl pyrophosphate is converted to Geranyl-PP (catalysed by FDPS)
9. Geranyl-PP + isopentenyl pyrophosphate is converted to Farnesyl pyrophosphate (catalysed by FDPS)
10. Farnesyl pyrophosphate is converted to Squalene (catalysed by FDFT1)
11. Squalene is converted to (S)-2,3-Epoxysqualene (catalysed by SQLE)
12. (S)-2,3-Epoxysqualene is converted to Lanosterin (catalysed by LSS)
13. Lanosterin is converted to Lathosterol (catalysed by (NSDHL, MSMO1, CYP51A1); dashed line)
14. Lathosterol is converted to 7-Dehydrocholesterol (catalysed by SC5D)
15. 7-Dehydrocholesterol is converted to Cholesterol (catalysed by DHCR7)

Members (15): NSDHL, FDPS, HMGCS1, MSMO1, SQLE, IDI1, MVD, CYP51A1, HMGCR, DHCR7, PMVK, SC5D, FDFT1, LSS, MVK

Compounds: (S)-2,3-Epoxysqualene (CHEBI:15441), Mevalonic acid (CAS 150-97-0), Farnesyl pyrophosphate (CAS 13058-04-3), Lathosterol (CAS 80-99-9), Lanosterin (CAS 79-63-0), Mevalonic acid 5-pyrophosphate (CAS 1492-08-6), 7-Dehydrocholesterol (CAS 434-16-2), isopentenyl pyrophosphate (CAS 358-71-4), HMG-CoA (HMDB0001375), Geranyl-PP (CAS 6699-20-3), Cholesterol (CAS 57-88-5), Mevalonic acid-5P (CAS 73566-35-5), Squalene (CAS 111-02-4), Acetyl-CoA (CAS 72-89-9), Dimethylallyl pyrophosphate (CAS 358-72-5)

Pathway name: Cholesterol biosynthesis pathway
Organism: Gallus gallus. WikiPathways WP197.
This pathway was inferred from Homo sapiens pathway WP197.gpml (WP197_r141096) with a 100.0% conversion rate.
Classified as: cholesterol biosynthetic pathway

Cholesterol is a waxy steroid metabolite found in the cell membranes and transported in the blood plasma of all animals. It is an essential structural component of mammalian cell membranes, where it is required to establish proper membrane permeability and fluidity. In addition, cholesterol is an important component for the manufacture of bile acids, steroid hormones, and several fat-soluble vitamins. Cholesterol is the principal sterol synthesized by animals, but small quantities are synthesized in other eukaryotes, such as plants and fungi. It is almost completely absent among prokaryotes, which include bacteria.

Source: Wikipedia

Proteins on this pathway have targeted assays available via the CPTAC Assay Portal

Linked pathways: Fatty acid beta-oxidation
Notes on components:
- NSDHL: NAD(P) dependent steroid dehydrogenase-like
References:
- Porter FD (2002) Malformation syndromes due to inborn errors of cholesterol synthesis. J Clin Invest. PMID 12235098